Organism: Thermosediminibacter oceani DSM 16646. Proteins placed by automatic annotation (unreviewed entries).

Sub-pathway: D-glyceraldehyde 3-phosphate and acetaldehyde from 2-deoxy-alpha-D-ribose 1-phosphate
Step 2 of 2: deoxyribose-phosphate aldolase (EC 4.1.2.4). Genes: deoC (Toce_1859, D9RZ35)
  2-deoxy-D-ribose 5-phosphate = D-glyceraldehyde 3-phosphate + acetaldehyde [RHEA:12821]

Pathway: 2-deoxy-D-ribose 1-phosphate degradation (carbohydrate degradation) in Thermosediminibacter oceani DSM 16646.
